Fe-Mo cofactor biosynthesis in Rhodovulum bhavnagarense

Class: Cofactor biosynthesis. Proteins placed by automatic annotation (unreviewed entries).

Other members. Genes: EV663_104168 (A0A4R2RG74), EV663_104159 (A0A4R2RRA7), EV663_104160 (A0A4V2SWF2)
